EIF3E: predicted functional interactions
Reactome functional interaction network. Organism: Homo sapiens.

- EIF3E has a predicted functional interaction (classifier score) with ABCE1 (0.89), EIF1B (0.89), EIF3CL (0.99), EIF4EBP2 (0.89), LARP1 (0.89), NPM1 (0.89), RACK1 (0.88), RPL30 (0.90), RPL5 (0.93).